Organism: Oryza alta
Source: MapMan bin assignment (PLAZA 5.0)

Genes assigned to this bin (2):
- GWHGAZTO041232
- GWHGAZTO053274

MapMan bin: Protein homeostasis > ubiquitin-proteasome system > N-degron pathways > Arg/N-degron pathway > Arg/N-recognin activities > type-I-residues E3 ubiquitin ligase (PRT6)
Identifier: 19.2.1.2.2.1
Parent bin: Protein homeostasis > ubiquitin-proteasome system > N-degron pathways > Arg/N-degron pathway > Arg/N-recognin activities
